# Basal transcription factors - Chenopodium quinoa (quinoa)
KEGG pathway cqi03022
Organism: Chenopodium quinoa (quinoa) (Eukaryotes > Plants > Eudicots > Goosefoot family)
The steps and any description are KEGG's general ones. This genome's genes are matched to them by orthology.
Only part of this genome's gene assignments is listed here.
Class: Genetic Information Processing > Transcription

Genes:
  110694476: cyclin-dependent kinase D-1-like isoform X1 [K02202; EC 2.7.11.22, 2.7.11.23]
  110702967: cyclin-dependent kinase D-1-like [K02202; EC 2.7.11.22, 2.7.11.23]
  110683502: TATA-box-binding protein-like isoform X1 [K03120]
  110688226: TATA-box-binding protein-like [K03120]
  110698555: TATA-box-binding protein-like [K03120]
  110704995: TATA-box-binding protein isoform X1 [K03120]
  110683357: transcription initiation factor IIA large subunit-like [K03122]
  110688362: transcription initiation factor IIA large subunit-like [K03122]
  110688744: transcription initiation factor IIA subunit 2-like [K03123]
  110693635: transcription initiation factor IIA subunit 2 [K03123]
  110706928: transcription initiation factor IIA subunit 2 isoform X1 [K03123]
  110686182: plant-specific TFIIB-related protein 1-like [K03124]
  110691528: transcription initiation factor IIB-2 [K03124]
  110707311: transcription initiation factor IIB-2 [K03124]
  110717174: transcription initiation factor IIB-2-like [K03124]
  110722607: plant-specific TFIIB-related protein 1-like [K03124]
  110736252: transcription initiation factor IIB-2-like [K03124]
  110717757: LOW QUALITY PROTEIN: transcription initiation factor TFIID subunit 1-like [K03125; EC 2.3.1.48, 2.7.11.1]
  110738732: transcription initiation factor TFIID subunit 1-like isoform X1 [K03125; EC 2.3.1.48, 2.7.11.1]
  110695764: transcription initiation factor TFIID subunit 12-like [K03126]
  110701493: transcription initiation factor TFIID subunit 12b-like [K03126]
  110729335: transcription initiation factor TFIID subunit 12-like [K03126]
  110736741: transcription initiation factor TFIID subunit 12b-like [K03126]
  110733069: transcription initiation factor TFIID subunit 13-like [K03127]
  110734322: transcription initiation factor TFIID subunit 13-like [K03127]
  110698398: transcription initiation factor TFIID subunit 2-like isoform X1 [K03128]
  110726106: transcription initiation factor TFIID subunit 2-like isoform X1 [K03128]
  110733085: transcription initiation factor TFIID subunit 4b-like [K03129]
  110734332: transcription initiation factor TFIID subunit 4b-like isoform X1 [K03129]
  110720451: transcription initiation factor TFIID subunit 5-like isoform X1 [K03130]
  110691876: transcription initiation factor TFIID subunit 6-like isoform X1 [K03131]
  110701934: transcription initiation factor TFIID subunit 6-like isoform X1 [K03131]
  110720863: transcription initiation factor TFIID subunit 6-like [K03131]
  110723945: transcription initiation factor TFIID subunit 6-like [K03131]
  110689185: transcription initiation factor TFIID subunit 7-like [K03132]
  110704814: transcription initiation factor TFIID subunit 7-like isoform X1 [K03132]
  110701175: transcription initiation factor TFIID subunit 9-like [K03133]
  110702955: transcription initiation factor TFIID subunit 9-like [K03133]
  110711351: transcription initiation factor TFIID subunit 9-like [K03133]
  110736497: transcription initiation factor TFIID subunit 9-like [K03133]
  110720845: transcription initiation factor TFIID subunit 10-like [K03134]
  110726896: transcription initiation factor TFIID subunit 10-like [K03134]
  110689381: transcription initiation factor TFIID subunit 11-like [K03135]
  110717666: transcription initiation factor TFIID subunit 11-like isoform X1 [K03135]
  110720365: transcription initiation factor IIE subunit alpha-like isoform X1 [K03136]
  110728239: transcription initiation factor IIE subunit alpha-like [K03136]
  110683441: general transcription factor IIE subunit 2-like [K03137]
  110688282: general transcription factor IIE subunit 2-like [K03137]
  110737729: general transcription factor IIE subunit 2-like [K03137]
  110687435: transcription initiation factor IIF subunit alpha-like [K03138]
  110731263: transcription initiation factor IIF subunit alpha-like [K03138]
  110683738: general transcription factor IIF subunit 2-like [K03139; EC 5.6.2.-]
  110710380: general transcription factor IIF subunit 2-like [K03139; EC 5.6.2.-]
  110723310: general transcription factor IIF subunit 2-like [K03139; EC 5.6.2.-]
  110724733: general transcription factor IIF subunit 2-like [K03139; EC 5.6.2.-]
  110691950: probable RNA polymerase II transcription factor B subunit 1-1 [K03141]
  110702000: probable RNA polymerase II transcription factor B subunit 1-1 isoform X1 [K03141]
  110711659: general transcription factor IIH subunit 2-like [K03142]
  110714777: general transcription factor IIH subunit 2-like [K03142]
  110706708: RNA polymerase II transcription factor B subunit 4-like [K03143]
  110709586: RNA polymerase II transcription factor B subunit 4-like [K03143]
  110693603: RNA polymerase II transcription factor B subunit 2-like [K03144]
  110706893: RNA polymerase II transcription factor B subunit 2-like [K03144]
  110708644: cyclin-H1-1-like isoform X1 [K06634]
  110736891: cyclin-H1-1-like isoform X1 [K06634]
  110715840: uncharacterized protein LOC110715840 [K10842]
  110721901: RNA polymerase II transcription factor B subunit 3-like [K10842]
  110710680: DNA repair helicase XPB1-like [K10843; EC 5.6.2.4]
  110719297: DNA repair helicase XPB1-like [K10843; EC 5.6.2.4]
  110709225: DNA repair helicase XPD-like [K10844; EC 5.6.2.3]
  110724179: DNA repair helicase XPD [K10844; EC 5.6.2.3]
  110690709: RNA polymerase II transcription factor B subunit 5-like [K10845]
  110731493: RNA polymerase II transcription factor B subunit 5-like [K10845]
  110714555: LOW QUALITY PROTEIN: transcription initiation factor TFIID subunit 8-like [K14649]
  110725318: transcription initiation factor TFIID subunit 8-like [K14649]
  110725976: uncharacterized protein LOC110725976 [K14649]
  110730683: transcription initiation factor TFIID subunit 8-like [K14649]
  110735119: transcription initiation factor TFIID subunit 8-like [K14649]
